# Protein homeostasis > ubiquitin-proteasome system > membrane-associated protein degradation > ER-associated protein degradation (ERAD) > substrate processing > deubiquinating protease (OTU1)

Organism: Punica granatum
Source: MapMan bin assignment (PLAZA 5.0)

Genes assigned to this bin (1):
- PGR102G0149

Identifier: 19.2.4.2.3.3
Parent bin: Protein homeostasis > ubiquitin-proteasome system > membrane-associated protein degradation > ER-associated protein degradation (ERAD) > substrate processing
